A KEGG organism pathway
Organism: Hwangdonia lutea (Prokaryotes > Bacteria > Bacteroidota > Hwangdonia)
Genes are placed on KEGG's reference pathway by orthology. The organism may not use every step.
Only part of this genome's gene assignments is listed here.

Reaction sequence 1 (genes listed for only part of it):
Step 1: D-Fructose 6-phosphate + D-Glyceraldehyde 3-phosphate <=> D-Erythrose 4-phosphate + D-Xylulose 5-phosphate. Reaction R01067.
Step 2: D-Erythrose 4-phosphate + D-Fructose 6-phosphate <=> Sedoheptulose 7-phosphate + D-Glyceraldehyde 3-phosphate. Sedoheptulose 7-phosphate + D-Glyceraldehyde 3-phosphate <=> D-Erythrose 4-phosphate + D-Fructose 6-phosphate (R08575, EC 2.2.1.2). Catalysed by transaldolase: fsa (RNZ46_15890).
Step 3: Sedoheptulose 7-phosphate + D-Glyceraldehyde 3-phosphate <=> D-Ribose 5-phosphate + D-Xylulose 5-phosphate. Reaction R01641.
Step 4: D-Xylulose 5-phosphate <=> D-Ribulose 5-phosphate. D-Ribulose 5-phosphate <=> D-Xylulose 5-phosphate (R01529, EC 5.1.3.1). Catalysed by ribulose-phosphate 3-epimerase: rpe (RNZ46_03615).
Step 5: D-Ribulose 5-phosphate <=> D-Ribose 5-phosphate. D-Ribose 5-phosphate <=> D-Ribulose 5-phosphate (R01056, EC 5.3.1.6). Catalysed by ribose 5-phosphate isomerase B: rpiB (RNZ46_07005).

Reaction sequence 2 (genes listed for only part of it):
Step 1: beta-D-Glucose 6-phosphate => D-Glucono-1,5-lactone 6-phosphate. Reaction R02736 or R10907.
Step 2: D-Glucono-1,5-lactone 6-phosphate => 6-Phospho-D-gluconate. D-Glucono-1,5-lactone 6-phosphate + H2O <=> 6-Phospho-D-gluconate (R02035, EC 3.1.1.31). Catalysed by 6-phosphogluconolactonase: RNZ46_05250.
Step 3: 6-Phospho-D-gluconate => D-Ribulose 5-phosphate. Reaction R01528 or R10221.
Step 4: D-Ribulose 5-phosphate <=> D-Xylulose 5-phosphate. Reaction R01529 (rpe), as in step 4 of reaction sequence 1.
Step 5: From the product of step 3: D-Ribulose 5-phosphate <=> D-Ribose 5-phosphate. Reaction R01056 (rpiB), as in step 5 of reaction sequence 1.
Step 6: D-Ribose 5-phosphate + D-Xylulose 5-phosphate <=> Sedoheptulose 7-phosphate + D-Glyceraldehyde 3-phosphate. Reaction R01641.
Step 7: Sedoheptulose 7-phosphate + D-Glyceraldehyde 3-phosphate <=> D-Erythrose 4-phosphate + D-Fructose 6-phosphate. Reaction R08575 (fsa), as in step 2 of reaction sequence 1.
Step 8: D-Erythrose 4-phosphate + D-Xylulose 5-phosphate <=> D-Fructose 6-phosphate + D-Glyceraldehyde 3-phosphate. Reaction R01067.
Step 9: D-Fructose 6-phosphate <=> alpha-D-Glucose 6-phosphate. alpha-D-Glucose 6-phosphate <=> D-Fructose 6-phosphate (R13199, EC 5.3.1.9). Catalysed by glucose-6-phosphate isomerase: pgi (RNZ46_05585).
Step 10: alpha-D-Glucose 6-phosphate <=> beta-D-Glucose 6-phosphate (R02739, EC 5.3.1.9). Catalysed by glucose-6-phosphate isomerase: pgi.

Reaction sequence 3 (genes listed for only part of it):
Step 1: D-Ribulose 5-phosphate + Formaldehyde <=> D-arabino-Hex-3-ulose 6-phosphate. Reaction R05338.
Step 2: D-arabino-Hex-3-ulose 6-phosphate <=> D-Fructose 6-phosphate. Reaction R05339.
Step 3: D-Fructose 6-phosphate => D-Fructose 1,6-bisphosphate. ATP + D-Fructose 6-phosphate <=> ADP + D-Fructose 1,6-bisphosphate (R00756, EC 2.7.1.11). Catalysed by 6-phosphofructokinase 1: pfkA (RNZ46_16070).
Step 4: D-Fructose 1,6-bisphosphate <=> D-Glyceraldehyde 3-phosphate. D-Fructose 1,6-bisphosphate <=> Glycerone phosphate + D-Glyceraldehyde 3-phosphate (R01068, EC 4.1.2.13). Catalysed by fructose-bisphosphate aldolase, class II: fbaA (RNZ46_09920).

Further reactions:
D-Ribose 5-phosphate <=> 5-Phospho-alpha-D-ribose 1-diphosphate. ATP + D-Ribose 5-phosphate <=> AMP + 5-Phospho-alpha-D-ribose 1-diphosphate (R01049, EC 2.7.6.1). Catalysed by ribose-phosphate pyrophosphokinase: RNZ46_07490.
2-Dehydro-3-deoxy-D-gluconate => 2-Dehydro-3-deoxy-6-phospho-D-gluconate. ATP + 2-Dehydro-3-deoxy-D-gluconate <=> ADP + 2-Dehydro-3-deoxy-6-phospho-D-gluconate (R01541, EC 2.7.1.45). Catalysed by 2-dehydro-3-deoxygluconokinase: RNZ46_12870.
D-Fructose 1,6-bisphosphate => D-Fructose 6-phosphate. D-Fructose 1,6-bisphosphate + H2O <=> D-Fructose 6-phosphate + Orthophosphate (R00762, EC 3.1.3.11). Catalysed by fructose-1,6-bisphosphatase I: fbp (RNZ46_08155).
alpha-D-Glucose 6-phosphate <=> beta-D-Fructose 6-phosphate (R02740, EC 5.3.1.9). Catalysed by glucose-6-phosphate isomerase: pgi.
2-Deoxy-D-ribose 5-phosphate <=> D-Glyceraldehyde 3-phosphate. 2-Deoxy-D-ribose 5-phosphate <=> D-Glyceraldehyde 3-phosphate + Acetaldehyde (R01066, EC 4.1.2.4). Catalysed by deoxyribose-phosphate aldolase: deoC (RNZ46_14165), deoC (RNZ46_14170).

The pathway described above: Pentose phosphate pathway - Hwangdonia lutea
KEGG pathway hws00030
Class: Metabolism > Carbohydrate metabolism

The pentose phosphate pathway is a process of glucose turnover that produces NADPH as reducing equivalents and pentoses as essential parts of nucleotides. There are two different phases in the pathway. One is irreversible oxidative phase in which glucose-6P is converted to ribulose-5P by oxidative decarboxylation, and NADPH is generated. The other is reversible non-oxidative phase in which phosphorylated sugars are interconverted to generate xylulose-5P, ribulose-5P, and ribose-5P. Phosphoribosyl pyrophosphate (PRPP) formed from ribose-5P is an activated compound used in the biosynthesis of histidine and purine/pyrimidine nucleotides. This pathway map also shows the Entner-Doudoroff pathway where 6-P-gluconate is dehydrated and then cleaved into pyruvate and glyceraldehyde-3P.

Modules complete in this genome:
PRPP biosynthesis, ribose-5P => PRPP (M00005)
Pentose phosphate pathway, non-oxidative phase, fructose-6P => ribose-5P (M00007)
